L-homoserine biosynthesis

Organism: Oryza meridionalis
Source: OmeridionalisCyc enzyme list, placed on PMN pathways by enzyme name (computationally predicted pathway/genome database)

Reactions in order:
1. L-aspartate + ATP => L-aspartyl-4-phosphate + ADP (EC 2.7.2.4; ASPARTATEKIN-RXN)
   enzyme: aspartate kinase, encoded by OMERI01G05160, OMERI08G09660, OMERI03G37830, OMERI01G39580
2. L-aspartyl-4-phosphate + NADPH + H+ <=> L-aspartate 4-semialdehyde + phosphate + NADP+ (EC 1.2.1.11; ASPARTATE-SEMIALDEHYDE-DEHYDROGENASE-RXN)
   enzyme: aspartate-semialdehyde dehydrogenase, encoded by OMERI03G32030
3. L-aspartate 4-semialdehyde + NAD(P)H + H+ => L-homoserine + NAD(P)+ (EC 1.1.1.3; HOMOSERDEHYDROG-RXN)
   enzyme: homoserine dehydrogenase, encoded by OMERI01G05160, OMERI08G09660, OMERI05G08830

Genes (6): OMERI01G05160, OMERI08G09660, OMERI03G37830, OMERI01G39580, OMERI03G32030, OMERI05G08830

Identifier: HOMOSERSYN-PWY
Pathway class: Other Amino Acid Biosynthesis
Part of: superpathway of L-threonine biosynthesis; superpathway of L-isoleucine biosynthesis I; superpathway of L-lysine, L-threonine and L-methionine biosynthesis II
Linked pathways: L-homoserine -> L-methionine biosynthesis I -> L-threonine biosynthesis; L-homoserine -> L-threonine biosynthesis -> L-methionine biosynthesis I; L-aspartate -> L-aspartate biosynthesis
Evidence in the reference record: experimental

Summary (from the reference record of this pathway):
General Background: The amino-acid L-aspartate is central to the synthesis of several other amino-acids (see superpathway of lysine, threonine and methionine biosynthesis II), amongst those are L-threonine and L-methionine. Both of these compounds are synthesized from L-homoserine via O-phospho-L-homoserine. The pathway presented here shows the conversion of L-aspartate into O-phospho-L-homoserine. Although this pathway is composed of three catalytic steps, in bacteria and plant, the first (EC 2.7.2.4) and third (EC 1.1.1.3) of these steps are catalyzed by a multifunctional enzyme [PMID 16216875].
